Organism: Vanilla planifolia
Source: MapMan bin assignment (PLAZA 5.0)

Genes assigned to this bin (1):
- HPP92_008971

MapMan bin: Photosynthesis > photophosphorylation > photosystem I > LHC-I complex > component LHCa1
Identifier: 1.1.4.1.1
Parent bin: Photosynthesis > photophosphorylation > photosystem I > LHC-I complex
